Phytohormone action > strigolactone > perception and signal transduction > signal transducer (MAX2)
Solanum lycopersicum, MapMan bin assignment (MapMan store resource 539)

Identifier: 11.9.2.2
Parent bin: Phytohormone action > strigolactone > perception and signal transduction

Genes assigned to this bin (2):
- LOC101258825 (F-box/LRR-repeat MAX2 homolog A-like)
- Solyc07g055120
